A KEGG organism pathway
Organism: Duncaniella dubosii (Prokaryotes > Bacteria > Bacteroidota > Duncaniella)
Projected from a reference pathway through KEGG orthologs, so not all of it need apply to this organism.

Genes
  E7747_00435: DUF4981 domain-containing protein [K01190; EC 3.2.1.23]
  E7747_00870: glycoside hydrolase family 2 protein [K01190; EC 3.2.1.23]
  E7747_08590: DUF4982 domain-containing protein [K01190; EC 3.2.1.23]
  E7747_08600: glycoside hydrolase family 2 [K01190; EC 3.2.1.23]
  E7747_15690: DUF4981 domain-containing protein [K01190; EC 3.2.1.23]
  E7747_00465: alpha-L-fucosidase [K01206; EC 3.2.1.51]
  E7747_01955: glycoside hydrolase family 95 protein [K15923; EC 3.2.1.51]
  E7747_00400: glycoside hydrolase family 95 protein [K15923; EC 3.2.1.51]

Name of this pathway: Other glycan degradation - Duncaniella dubosii
KEGG pathway ddb00511
Class: Metabolism > Glycan biosynthesis and metabolism
